Organism: Miscanthus sinensis
Source: MapMan bin assignment (PLAZA 5.0)

Genes assigned to this bin (3):
- Misin12G195200
- Misin11G188200
- Misin07G444300

MapMan bin: Protein homeostasis > ubiquitin-proteasome system > ubiquitin-fold protein conjugation > ubiquitin conjugation (ubiquitylation) > ubiquitin-ligase E3 activities > RING-domain E3 ligase activities > RING-H2-class ligase activities > ubiquitin protein ligase (BRH)
Identifier: 19.2.2.1.4.3.3.8
Parent bin: Protein homeostasis > ubiquitin-proteasome system > ubiquitin-fold protein conjugation > ubiquitin conjugation (ubiquitylation) > ubiquitin-ligase E3 activities > RING-domain E3 ligase activities > RING-H2-class ligase activities
